Protoheme biosynthesis in Planococcus koreensis

Class: Porphyrin-containing compound metabolism. Proteins placed by automatic annotation (unreviewed entries).

Member: coproporphyrinogen III oxidase (coproporphyrin-forming) (EC 1.3.3.15). Genes: HNQ44_002473 (A0A7W8FTF8), HNQ44_002793 (A0A7W8FTR4)
  coproporphyrinogen III + 3 O2 = coproporphyrin III + 3 H2O2 [RHEA:43436]
Member: coproporphyrin ferrochelatase (EC 4.99.1.9). Genes: cpfC (HNQ44_002474, A0A7W8FSY1)
  Fe-coproporphyrin III + 2 H(+) = coproporphyrin III + Fe(2+) [RHEA:49572]
